# Protein biosynthesis > organelle machinery > plastidial ribosome > large ribosomal subunit proteome > component psRPL22

Organism: Capsicum annuum
Source: MapMan bin assignment (PLAZA 5.0)

Genes assigned to this bin (1):
- CAN.G114.8

Identifier: 17.7.2.1.20
Parent bin: Protein biosynthesis > organelle machinery > plastidial ribosome > large ribosomal subunit proteome
